# Glycerolipid metabolism - Aurantiacibacter gangjinensis
KEGG pathway egn00561
Organism: Aurantiacibacter gangjinensis (Prokaryotes > Bacteria > Alphaproteobacteria > Aurantiacibacter)
The steps and any description are KEGG's general ones. This genome's genes are matched to them by orthology.
Class: Metabolism > Lipid metabolism

Reactions:
* 1-Acyl-sn-glycerol 3-phosphate => Phosphatidate. Phosphatidate + CoA <=> 1-Acyl-sn-glycerol 3-phosphate + Acyl-CoA (R02241, EC 2.3.1.51). Catalysed by 1-acyl-sn-glycerol-3-phosphate acyltransferase: BMF35_a0942.
* Glycerol => sn-Glycerol 3-phosphate. ATP + Glycerol <=> ADP + sn-Glycerol 3-phosphate (R00847, EC 2.7.1.30). Catalysed by glycerol kinase: BMF35_b0125.
* Acyl phosphate + sn-Glycerol 3-phosphate => 1-Acyl-sn-glycerol 3-phosphate. Acyl phosphate + sn-Glycerol 3-phosphate <=> 1-Acyl-sn-glycerol 3-phosphate + Orthophosphate (R12241, EC 2.3.1.275). Catalysed by acyl phosphate:glycerol-3-phosphate acyltransferase: BMF35_a2127.
* 1,2-Diacyl-sn-glycerol => 1,2-Diacyl-3-alpha-D-glucosyl-sn-glycerol. UDP-glucose + 1,2-Diacyl-sn-glycerol <=> UDP + 1,2-Diacyl-3-alpha-D-glucosyl-sn-glycerol (R10850, EC 2.4.1.337). Catalysed by 1,2-diacylglycerol 3-alpha-glucosyltransferase/glucuronosyltransferase: BMF35_a0720.
* Glycerone => Glycerone phosphate. Phosphoenolpyruvate + Glycerone <=> Pyruvate + Glycerone phosphate (R01012, EC 2.7.1.121). Catalysed by phosphoenolpyruvate---glycerone phosphotransferase subunit DhaK: BMF35_a0340; phosphoenolpyruvate---glycerone phosphotransferase subunit DhaL: BMF35_a0339.
* D-Glycerate => 3-Phospho-D-glycerate. ATP + D-Glycerate <=> ADP + 3-Phospho-D-glycerate (R01514, EC 2.7.1.31). Catalysed by D-glycerate 3-kinase: BMF35_a0025.
* Acyl-[acyl-carrier protein] => Acyl phosphate. Acyl-[acyl-carrier protein] + Orthophosphate <=> Acyl phosphate + Acyl-carrier protein (R12240, EC 2.3.1.274). Catalysed by phosphate acyltransferase: BMF35_a2279.
